Organism: Acidianus sulfidivorans JP7. Proteins placed by automatic annotation (unreviewed entries).

Sub-pathway: L-leucine from 3-methyl-2-oxobutanoate
Step 2 of 4: 3-isopropylmalate dehydratase (EC 4.2.1.33). Genes: leuC (DFR86_01665, A0A2U9IK06), leuD (DFR86_01670, A0A2U9IK34)
  (2R,3S)-3-isopropylmalate = (2S)-2-isopropylmalate [RHEA:32287]

Pathway: L-leucine biosynthesis (amino-acid biosynthesis) in Acidianus sulfidivorans JP7.
